Porphyrin metabolism - Christiangramia sp. OXR-203
KEGG pathway chrn00860
Organism: Christiangramia sp. OXR-203 (Prokaryotes > Bacteria > Bacteroidota > Christiangramia)
The steps and any description are KEGG's general ones. This genome's genes are matched to them by orthology.
Only part of this genome's gene assignments is listed here.
Class: Metabolism > Metabolism of cofactors and vitamins

[Reactions]
- L-Glutamate => L-Glutamyl-tRNA(Glu). tRNA(Glu) + L-Glutamate + ATP <=> L-Glutamyl-tRNA(Glu) + Diphosphate + AMP (R05578, EC 6.1.1.17). Catalysed by glutamyl-tRNA synthetase: gltX (T8I65_00645).
- L-Glutamyl-tRNA(Glu) => (S)-4-Amino-5-oxopentanoate. L-Glutamyl-tRNA(Glu) + NADPH + H+ <=> (S)-4-Amino-5-oxopentanoate + tRNA(Glu) + NADP+ (R04109, EC 1.2.1.70). Catalysed by glutamyl-tRNA reductase: hemA (T8I65_01005).
